UDP-alpha-D-glucuronate biosynthesis in Cetobacterium ceti

Class: Nucleotide-sugar biosynthesis. Proteins placed by automatic annotation (unreviewed entries).

Sub-pathway: UDP-alpha-D-glucuronate from UDP-alpha-D-glucose
Step 1 of 1: UDP-glucose 6-dehydrogenase (EC 1.1.1.22). Genes: SAMN02745174_00995 (A0A1T4LX07), SAMN02745174_01206 (A0A1T4MFU2)
  UDP-alpha-D-glucose + 2 NAD(+) + H2O = UDP-alpha-D-glucuronate + 2 NADH + 3 H(+) [RHEA:23596]
